NAD(+) biosynthesis in Mageeibacillus indolicus UPII9-5

Class: Cofactor biosynthesis. Proteins placed by automatic annotation (unreviewed entries).

Sub-pathway: nicotinate D-ribonucleotide from nicotinate
Step 1 of 1: nicotinate phosphoribosyltransferase (EC 6.3.4.21). Genes: pncB (HMPREF0868_1507, D3QZ68)
  5-phospho-alpha-D-ribose 1-diphosphate + nicotinate + ATP + H2O = nicotinate beta-D-ribonucleotide + ADP + phosphate + diphosphate [RHEA:36163]

Sub-pathway: deamido-NAD(+) from nicotinate D-ribonucleotide
Step 1 of 1: nicotinate-nucleotide adenylyltransferase (EC 2.7.7.18); bis(5'-nucleosyl)-tetraphosphatase (symmetrical) (EC 3.6.1.41). Genes: nadD (HMPREF0868_0799, D3R1Q9)
  nicotinate beta-D-ribonucleotide + ATP + H(+) = deamido-NAD(+) + diphosphate [RHEA:22860]
  P(1),P(4)-bis(5'-adenosyl) tetraphosphate + H2O = 2 ADP + 2 H(+) [RHEA:24252]

Sub-pathway: NAD(+) from deamido-NAD(+) (L-Gln route)
Step 1 of 1: NAD(+) synthase (glutamine-hydrolyzing) (EC 6.3.5.1). Genes: nadE (HMPREF0868_0428, D3R0Q7)
  deamido-NAD(+) + L-glutamine + ATP + H2O = L-glutamate + AMP + diphosphate + NAD(+) + H(+) [RHEA:24384]
